Phospholipid metabolism in Brevibacillus fluminis

Class: Lipid metabolism. Proteins placed by automatic annotation (unreviewed entries).

Member: acyl phosphate:glycerol-3-phosphate acyltransferase (EC 2.3.1.275). Genes: plsY (EDM56_25185, A0A3M8D348)
  an acyl phosphate + sn-glycerol 3-phosphate = a 1-acyl-sn-glycero-3-phosphate + phosphate [RHEA:34075]
Member: phosphate acyltransferase (EC 2.3.1.274). Genes: plsX (EDM56_04055, A0A3M8DUS6)
  a fatty acyl-[ACP] + phosphate = an acyl phosphate + holo-[ACP] [RHEA:42292]
